A KEGG organism pathway
Organism: Dipodomys merriami (Merriam's kangaroo rat) (Eukaryotes > Animals > Mammals > Rodents)
The steps and any description are KEGG's general ones. This genome's genes are matched to them by orthology.
Only part of this genome's gene assignments is listed here.

Interactions and regulation (reference wiring, genes placed by orthology):
Key: -> activation, -| inhibition, => induced expression, =| repressed expression, --- binding, -+- dissociation, ..> indirect effect, -/- lost interaction, ... state change.
Braf -> Map2k1 (phosphorylation)
Map2k1 -> Mapk1/138841723 [ERK] (phosphorylation)
Mapk1/138841723 [ERK] => Ccnd1; Cdk4
Egf group (Egf, Fgf1, Fgf2, Fgf8, Fgf9, Fgf6, Fgf22, Fgf3, Fgf5, Fgf20, Fgf17, Fgf16, Fgf10, Fgf23, Pdgfa, Pdgfb, Pdgfc, Igf1, Hgf, 138804120 [FGF], 138815878 [FGF], 138821403 [FGF], 138821422 [FGF], 138841531 [FGF], 138821387 [PDGFC_D], 138838829 [PDGFC_D]) -> Egfr group (Egfr, Fgfr1, Pdgfra, Igf1r, Pdgfrb, Met)
Egfr group -> Hras group (Hras, Kras, Nras, 138818570 [HRAS])
Hras group -> Braf/Araf/138824822 [RAF1]; Pik3ca group (Pik3ca, Pik3cb, Pik3cd, Pik3r3, Pik3r2, Pik3r1, 138827160 [PIK3CA_B_D])
Pik3ca group -> Akt3/138811222 [AKT] via Phosphatidylinositol-3,4,5-trisphosphate
Braf/Araf/138824822 [RAF1] -> Map2k1 (phosphorylation)
Pten -/- Phosphatidylinositol-3,4,5-trisphosphate
138817585 [CDKN2A] -/- Mdm2
Mdm2 -| Tp53
Tp53 => Cdkn1a
Cdkn1a -| the complex of Cdk4/Cdk6 + Ccnd1
the complex of Cdk4/Cdk6 + Ccnd1 phosphorylates Rb1
Nras -> Braf/Araf/138824822 [RAF1]; Pik3ca group
138817585 [CDKN2A] -/- the complex of Cdk4/Cdk6 + Ccnd1
Tp53 -/- Cdkn1a; Gadd45a group (Gadd45a, Gadd45g, 138807585 [GADD45], 138813927 [GADD45]); Bax; Bak1; Ddb2; 138833017 [POLK]/138834385 [POLK]
E2f1/E2f2/E2f3 -+- Rb1

Genes:
Pik3ca (138806468): phosphatidylinositol-4,5-bisphosphate 3-kinase catalytic subunit alpha/beta/delta [K00922; EC 2.7.1.153]
Pik3cb (138816015): phosphatidylinositol-4,5-bisphosphate 3-kinase catalytic subunit alpha/beta/delta [K00922; EC 2.7.1.153]
138827160: phosphatidylinositol-4,5-bisphosphate 3-kinase catalytic subunit alpha/beta/delta [K00922; EC 2.7.1.153]
Pik3cd (138838149): phosphatidylinositol-4,5-bisphosphate 3-kinase catalytic subunit alpha/beta/delta [K00922; EC 2.7.1.153]
Pten (138825871): phosphatidylinositol-3,4,5-trisphosphate 3-phosphatase and dual-specificity protein phosphatase PTEN [K01110; EC 3.1.3.16, 3.1.3.48, 3.1.3.67]
Cdk4 (138803510): cyclin-dependent kinase 4 [K02089; EC 2.7.11.22]
Cdk6 (138809680): cyclin-dependent kinase 6 [K02091; EC 2.7.11.22]
Bax (138812814): (RefSeq) apoptosis regulator BAX [K02159]
Pik3r3 (138803392): phosphoinositide-3-kinase regulatory subunit alpha/beta/delta [K02649]
Pik3r2 (138817677): phosphoinositide-3-kinase regulatory subunit alpha/beta/delta [K02649]
Pik3r1 (138832963): phosphoinositide-3-kinase regulatory subunit alpha/beta/delta [K02649]
Hras (138813003): GTPase HRas [K02833]
138818570: GTPase HRas [K02833]
138833017: DNA polymerase kappa-like isoform X1 [K03511; EC 2.7.7.7]
138834385: DNA polymerase kappa-like isoform X1 [K03511; EC 2.7.7.7]
Egf (138826992): (RefSeq) pro-epidermal growth factor [K04357]
138804120: fibroblast growth factor 7 [K04358]
Fgf8 (138807841): (RefSeq) fibroblast growth factor 8 isoform X1 [K04358]
Fgf9 (138814166): (RefSeq) fibroblast growth factor 9 [K04358]
138815878: fibroblast growth factor 7 [K04358]
Fgf6 (138816326): (RefSeq) fibroblast growth factor 6 [K04358]
Fgf22 (138817638): (RefSeq) fibroblast growth factor 22 [K04358]
Fgf3 (138818630): (RefSeq) fibroblast growth factor 3 [K04358]
Fgf5 (138820621): (RefSeq) fibroblast growth factor 5 [K04358]
138821403: fibroblast growth factor 18-like [K04358]
138821422: fibroblast growth factor 18-like [K04358]
Fgf20 (138823023): (RefSeq) fibroblast growth factor 20 [K04358]
Fgf17 (138823064): (RefSeq) fibroblast growth factor 17 isoform X1 [K04358]
Fgf16 (138839496): (RefSeq) fibroblast growth factor 16 [K04358]
Fgf10 (138840774): (RefSeq) fibroblast growth factor 10 [K04358]
138841531: fibroblast growth factor 8 isoform X1 [K04358]
Pdgfa (138834722): (RefSeq) platelet-derived growth factor subunit A isoform X1 [K04359]
Egfr (138809444): epidermal growth factor receptor [K04361; EC 2.7.10.1]
Fgfr1 (138823161): fibroblast growth factor receptor 1 [K04362; EC 2.7.10.1]
Pdgfra (138820902): platelet-derived growth factor receptor alpha [K04363; EC 2.7.10.1]
Braf (138809860): B-Raf proto-oncogene serine/threonine-protein kinase [K04365; EC 2.7.11.1]
138824822: RAF proto-oncogene serine/threonine-protein kinase isoform X1 [K04366; EC 2.7.11.1]
Map2k1 (138808865): mitogen-activated protein kinase kinase 1 [K04368; EC 2.7.12.2]
Mapk1 (138808266): mitogen-activated protein kinase 1 [K04371; EC 2.7.11.24]
138841723: mitogen-activated protein kinase 3 [K04371; EC 2.7.11.24]
138807585: growth arrest and DNA-damage-inducible protein [K04402]
138813927: growth arrest and DNA-damage-inducible protein [K04402]
Gadd45a (138829456): growth arrest and DNA-damage-inducible protein [K04402]
Gadd45g (138834585): growth arrest and DNA-damage-inducible protein [K04402]
Tp53 (138813222): (RefSeq) cellular tumor antigen p53 [K04451]
138811222: RAC-beta serine/threonine-protein kinase [K04456; EC 2.7.11.1]
Akt3 (138841229): RAC-gamma serine/threonine-protein kinase isoform X1 [K04456; EC 2.7.11.1]
Ccnd1 (138818680): G1/S-specific cyclin-D1 [K04503]
Igf1r (138842038): insulin-like growth factor 1 receptor [K05087; EC 2.7.10.1]
Pdgfrb (138837498): platelet-derived growth factor receptor beta [K05089; EC 2.7.10.1]
Met (138809734): proto-oncogene tyrosine-protein kinase Met [K05099; EC 2.7.10.1]
Pdgfc (138820620): (RefSeq) platelet-derived growth factor C isoform X1 [K05450]
138821387: platelet-derived growth factor D isoform X1 [K05450]
138838829: platelet-derived growth factor D isoform X1 [K05450]
Igf1 (138806022): (RefSeq) insulin-like growth factor I isoform X1 [K05459]
Hgf (138809623): (RefSeq) hepatocyte growth factor isoform X1 [K05460]
Rb1 (138814204): retinoblastoma-associated protein [K06618]
E2f3 (138828406): transcription factor E2F3 [K06620]
138817585: cyclin-dependent kinase inhibitor 2A [K06621]
Cdkn1a (138828122): cyclin-dependent kinase inhibitor 1A [K06625]
Mdm2 (138804123): E3 ubiquitin-protein ligase Mdm2 [K06643; EC 2.3.2.27]
Kras (138820008): GTPase KRas [K07827]
Nras (138816569): GTPase NRas [K07828]
Araf (138840378): A-Raf proto-oncogene serine/threonine-protein kinase [K08845; EC 2.7.11.1]
E2f2 (138838313): transcription factor E2F2 [K09389]
Mitf (138824747): microphthalmia-associated transcription factor [K09455]
Ddb2 (138833922): (RefSeq) DNA damage-binding protein 2 isoform X1 [K10140]
Bak1 (138828159): (RefSeq) bcl-2 homologous antagonist/killer [K14021]
Pdgfb (138811756): (RefSeq) platelet-derived growth factor subunit B [K17386]
E2f1 (138817322): transcription factor E2F1 [K17454]
Fgf1 (138837459): (RefSeq) fibroblast growth factor 1 isoform X1 [K18496]
Fgf2 (138827034): (RefSeq) fibroblast growth factor 2 [K18497]
Fgf23 (138816342): (RefSeq) fibroblast growth factor 23 [K22428]

Name of this pathway: Melanoma - Dipodomys merriami (Merriam's kangaroo rat)
KEGG pathway dmer05218
Class: Human Diseases > Cancer: specific types
